Aromatic Acid Breakdown in Budvicia aquatica DSM 5075 ATCC 35567
Subsystem of EMBL GEMs Budvicia aquatica DSM 5075 ATCC 35567, a genome-scale metabolic model of Budvicia aquatica DSM 5075 ATCC 35567. It holds 3 reactions and 7 genes.
The model file names no subsystems; reactions are grouped by the subsystem or pathway that their identifiers have in BiGG, VMH, KEGG or MetaCyc, so a group may be only a fragment of its pathway.

- H+ [periplasm] + 3 Hydroxyphenylacetic acid [periplasm] => H+ [cytosol] + 3 Hydroxyphenylacetic acid [cytosol]. HPA permease, encoded by WP_029094673.1 or WP_029095782.1 or WP_051323194.1.
- H+ + NADH + O2 + 3 Hydroxyphenylacetic acid => H2O + NAD+ + 3-4-Dihydroxyphenylacetate in the cytosol. HPA monooxygenase (EC 1.14.14.9), encoded by WP_029096816.1 and WP_051323566.1.
- Phenylacetic acid [extracellular space] <=> Phenylacetic acid [periplasm]. Phenylacetic acid transport via outer membrane porin, encoded by WP_029092883.1 or WP_029093511.1.